A KEGG organism pathway
Organism: Pontibacter korlensis (Prokaryotes > Bacteria > Bacteroidota > Pontibacter)
Genes are placed on KEGG's reference pathway by orthology. The organism may not use every step.

Reaction sequence 1 (genes listed for only part of it):
1. Acetyl-CoA => Pyruvate. Reaction R01196 or R10866. No gene is listed for this step.
2. Pyruvate => Phosphoenolpyruvate. ATP + Pyruvate + H2O <=> AMP + Phosphoenolpyruvate + Orthophosphate (R00199, EC 2.7.9.2). Catalysed by pyruvate, water dikinase: PKOR_22575.
3. Phosphoenolpyruvate => Oxaloacetate. Orthophosphate + Oxaloacetate <=> H2O + Phosphoenolpyruvate + CO2 (R00345, EC 4.1.1.31). Catalysed by phosphoenolpyruvate carboxylase: PKOR_15355.
4. Oxaloacetate => (S)-Malate. (S)-Malate + NAD+ <=> Oxaloacetate + NADH + H+ (R00342, EC 1.1.1.37). Catalysed by malate dehydrogenase: PKOR_02215.
5. (S)-Malate <=> Fumarate. (S)-Malate <=> Fumarate + H2O (R01082, EC 4.2.1.2). Catalysed by fumarate hydratase, class II: fumC (PKOR_06210).
6. Fumarate <=> Succinate. Quinone + Succinate <=> Hydroquinone + Fumarate (R02164, EC 1.3.5.1). Catalysed by succinate dehydrogenase flavoprotein subunit: sdhA (PKOR_22020); succinate dehydrogenase iron-sulfur subunit: PKOR_22025; succinate dehydrogenase cytochrome b subunit: PKOR_22015.
7. Succinate => Succinyl-CoA. ATP + Succinate + CoA <=> ADP + Orthophosphate + Succinyl-CoA (R00405, EC 6.2.1.5). Catalysed by succinyl-CoA synthetase alpha subunit: PKOR_02685; succinyl-CoA synthetase beta subunit: sucC (PKOR_21790).
8. Succinyl-CoA => 2-Oxoglutarate. Reaction R01197. No gene is listed for this step.
9. 2-Oxoglutarate => Isocitrate. Isocitrate + NADP+ <=> 2-Oxoglutarate + CO2 + NADPH + H+ (R00267, EC 1.1.1.42). Catalysed by isocitrate dehydrogenase: PKOR_03480.
10. Isocitrate => cis-Aconitate. Isocitrate <=> cis-Aconitate + H2O (R01900, EC 4.2.1.3). Catalysed by aconitate hydratase A / 2-methylisocitrate dehydratase: PKOR_21945.
11. cis-Aconitate => Citrate. Citrate <=> cis-Aconitate + H2O (R01325, EC 4.2.1.3). Catalysed by aconitate hydratase A / 2-methylisocitrate dehydratase: PKOR_21945.
12. Citrate => (3S)-Citryl-CoA. Reaction R01322. No gene is listed for this step.
13. (3S)-Citryl-CoA => Oxaloacetate + Acetyl-CoA. Reaction R00354. No gene is listed for this step.

Further reactions:
* Acetyl-CoA => Malonyl-CoA. ATP + Acetyl-CoA + HCO3- <=> ADP + Orthophosphate + Malonyl-CoA (R00742, EC 6.4.1.2). Catalysed by acetyl-CoA carboxylase, biotin carboxylase subunit: PKOR_17130; acetyl-CoA carboxylase carboxyl transferase subunit alpha: PKOR_18840; acetyl-CoA carboxylase carboxyl transferase subunit beta: PKOR_03800; acetyl-CoA carboxylase biotin carboxyl carrier protein: PKOR_17135.
* (S)-Methylmalonyl-CoA => (R)-Methylmalonyl-CoA. (R)-Methylmalonyl-CoA <=> (S)-Methylmalonyl-CoA (R02765, EC 5.1.99.1). Catalysed by methylmalonyl-CoA/ethylmalonyl-CoA epimerase: PKOR_22260.
* (R)-Methylmalonyl-CoA <=> Succinyl-CoA (R00833, EC 5.4.99.2). Catalysed by methylmalonyl-CoA mutase: PKOR_09840, PKOR_09855.
* Acetoacetyl-CoA => Acetyl-CoA. 2 Acetyl-CoA <=> CoA + Acetoacetyl-CoA (R00238, EC 2.3.1.9). Catalysed by acetyl-CoA C-acetyltransferase: PKOR_14875.
* 10-Formyltetrahydrofolate => 5,10-Methenyltetrahydrofolate. 5,10-Methenyltetrahydrofolate + H2O <=> 10-Formyltetrahydrofolate + H+ (R01655, EC 3.5.4.9). Catalysed by methylenetetrahydrofolate dehydrogenase (NADP+) / methenyltetrahydrofolate cyclohydrolase: PKOR_17575.
* 5,10-Methenyltetrahydrofolate => 5,10-Methylenetetrahydrofolate. 5,10-Methylenetetrahydrofolate + NADP+ <=> 5,10-Methenyltetrahydrofolate + NADPH (R01220, EC 1.5.1.5). Catalysed by methylenetetrahydrofolate dehydrogenase (NADP+) / methenyltetrahydrofolate cyclohydrolase: PKOR_17575.
* 5,10-Methylenetetrahydrofolate => 5-Methyltetrahydrofolate. 5-Methyltetrahydrofolate + NAD+ <=> 5,10-Methylenetetrahydrofolate + NADH + H+ (R07168, EC 1.5.1.54). Catalysed by methylenetetrahydrofolate reductase (NADH): PKOR_05875.
* Acetate => Acetyl-CoA. ATP + Acetate + CoA <=> AMP + Diphosphate + Acetyl-CoA (R00235, EC 6.2.1.1). Catalysed by acetyl-CoA synthetase: PKOR_09980.

This pathway is Carbon fixation pathways in prokaryotes - Pontibacter korlensis.
KEGG pathway pko00720
Class: Metabolism > Energy metabolism
